Organism: Azohydromonas caseinilytica. Proteins placed by automatic annotation (unreviewed entries).

Sub-pathway: (S)-malate from isocitrate
Step 2 of 2: malate synthase (EC 2.3.3.9). Genes: glcB (HHL10_27080, A0A848FEJ0)
  glyoxylate + acetyl-CoA + H2O = (S)-malate + CoA + H(+) [RHEA:18181]

Pathway: glyoxylate cycle (carbohydrate metabolism) in Azohydromonas caseinilytica.
